Clusters of the STRING functional association network
Organism: Dentipellis fragilis

Retrograde transport at the Trans-Golgi-Network, and Helical region found in SNAREs: EVG20_g11135 (t-SNARE coiled-coil homology domain-containing protein); EVG20_g10116 (Uncharacterized protein); EVG20_g10583 (t-SNARE coiled-coil homology domain-containing protein); EVG20_g10506 (Uncharacterized protein); EVG20_g9779 (Uncharacterized protein); EVG20_g10336 (Uncharacterized protein); EVG20_g9262 (Cog4 domain-containing protein); EVG20_g9183 (t-SNARE coiled-coil homology domain-containing protein); EVG20_g8984 (t-SNARE coiled-coil homology domain-containing protein); EVG20_g9140 (Uncharacterized protein); EVG20_g8107 (Uncharacterized protein); EVG20_g6880 (Uncharacterized protein); EVG20_g7087 (Conserved oligomeric Golgi complex subunit 6); EVG20_g6447 (V-SNARE coiled-coil homology domain-containing protein); EVG20_g6246 (Vps54 domain-containing protein); EVG20_g6212 (Uncharacterized protein); EVG20_g5917 (V-SNARE coiled-coil homology domain-containing protein); EVG20_g5916 (Longin domain-containing protein); EVG20_g4992 (Protein transport protein BOS1); EVG20_g5369 (Uncharacterized protein); EVG20_g3843 (Uncharacterized protein); EVG20_g3139 (Vps53_N domain-containing protein); EVG20_g3277 (Uncharacterized protein); EVG20_g2211 (t-SNARE coiled-coil homology domain-containing protein); EVG20_g2100 (Uncharacterized protein); EVG20_g2637 (t-SNARE coiled-coil homology domain-containing protein); EVG20_g1868 (RIC1 domain-containing protein); EVG20_g2465 (Uncharacterized protein); EVG20_g1620 (Uncharacterized protein); EVG20_g598 (t-SNARE coiled-coil homology domain-containing protein); EVG20_g1107 (Thioredoxin reductase); EVG20_g777 (Sm domain-containing protein); EVG20_g644 (V-SNARE domain-containing protein); EVG20_g517 (AAA domain-containing protein); EVG20_g137 (Uncharacterized protein)
SNARE binding, and Sec20: EVG20_g11135 (t-SNARE coiled-coil homology domain-containing protein); EVG20_g10583 (t-SNARE coiled-coil homology domain-containing protein); EVG20_g10336 (Uncharacterized protein); EVG20_g9183 (t-SNARE coiled-coil homology domain-containing protein); EVG20_g8984 (t-SNARE coiled-coil homology domain-containing protein); EVG20_g8107 (Uncharacterized protein); EVG20_g6447 (V-SNARE coiled-coil homology domain-containing protein); EVG20_g5917 (V-SNARE coiled-coil homology domain-containing protein); EVG20_g5916 (Longin domain-containing protein); EVG20_g4992 (Protein transport protein BOS1); EVG20_g5369 (Uncharacterized protein); EVG20_g2211 (t-SNARE coiled-coil homology domain-containing protein); EVG20_g2100 (Uncharacterized protein); EVG20_g2637 (t-SNARE coiled-coil homology domain-containing protein); EVG20_g598 (t-SNARE coiled-coil homology domain-containing protein); EVG20_g644 (V-SNARE domain-containing protein); EVG20_g517 (AAA domain-containing protein); EVG20_g137 (Uncharacterized protein)
Target SNARE coiled-coil homology domain, and CDC48, domain 2: EVG20_g11135 (t-SNARE coiled-coil homology domain-containing protein); EVG20_g10583 (t-SNARE coiled-coil homology domain-containing protein); EVG20_g10336 (Uncharacterized protein); EVG20_g9183 (t-SNARE coiled-coil homology domain-containing protein); EVG20_g8984 (t-SNARE coiled-coil homology domain-containing protein); EVG20_g6447 (V-SNARE coiled-coil homology domain-containing protein); EVG20_g2211 (t-SNARE coiled-coil homology domain-containing protein); EVG20_g2637 (t-SNARE coiled-coil homology domain-containing protein); EVG20_g644 (V-SNARE domain-containing protein); EVG20_g137 (Uncharacterized protein)
Syntaxin binding, and CDC48, domain 2: EVG20_g11135 (t-SNARE coiled-coil homology domain-containing protein); EVG20_g10336 (Uncharacterized protein); EVG20_g6447 (V-SNARE coiled-coil homology domain-containing protein); EVG20_g2637 (t-SNARE coiled-coil homology domain-containing protein); EVG20_g137 (Uncharacterized protein)
Vesicle fusion with Golgi apparatus, and Sec20: EVG20_g8107 (Uncharacterized protein); EVG20_g4992 (Protein transport protein BOS1); EVG20_g5369 (Uncharacterized protein); EVG20_g2100 (Uncharacterized protein); EVG20_g598 (t-SNARE coiled-coil homology domain-containing protein)
Proteasome, and Peptidase C12, C-terminal domain: EVG20_g11047 (PCI domain-containing protein); EVG20_g10976 (Proteasome subunit beta); EVG20_g10914 (Uncharacterized protein); EVG20_g10900 (Uncharacterized protein); EVG20_g10928 (Uncharacterized protein); EVG20_g9764 (Uncharacterized protein); EVG20_g9783 (Ubiquitin carboxyl-terminal hydrolase); EVG20_g9586 (TPR_REGION domain-containing protein); EVG20_g9836 (Uncharacterized protein); EVG20_g9274 (Uncharacterized protein); EVG20_g9177 (Proteasome subunit beta); EVG20_g9247 (Pr_beta_C domain-containing protein); EVG20_g9410 (Uncharacterized protein); EVG20_g9089 (Uncharacterized protein); EVG20_g8668 (AAA domain-containing protein); EVG20_g8559 (MPN domain-containing protein); EVG20_g8129 (Uncharacterized protein); EVG20_g8536 (Uncharacterized protein); EVG20_g8176 (26S proteasome regulatory subunit RPN1); EVG20_g8133 (Proteasome subunit beta); EVG20_g8001 (ANK_REP_REGION domain-containing protein); EVG20_g8106 (Uncharacterized protein); EVG20_g8111 (PCI domain-containing protein); EVG20_g7645 (VWFA domain-containing protein); EVG20_g7123 (Proteasome subunit beta); EVG20_g6833 (Proteasome subunit beta); EVG20_g6223 (AAA domain-containing protein); EVG20_g6113 (AAA domain-containing protein); EVG20_g6142 (Nas2_N domain-containing protein); EVG20_g6040 (Uncharacterized protein); EVG20_g5170 (Uncharacterized protein); EVG20_g5089 (Proteasome subunit beta); EVG20_g5219 (AAA domain-containing protein); EVG20_g5040 (Uncharacterized protein); EVG20_g5097 (Proteasome subunit alpha type); EVG20_g4211 (Proteasome subunit alpha type); EVG20_g3842 (MPN domain-containing protein); EVG20_g3495 (RPN13_C domain-containing protein); EVG20_g3641 (Proteasome subunit alpha type); EVG20_g3183 (IBB domain-containing protein); EVG20_g3133 (Proteasome subunit alpha type); EVG20_g3208 (PCI domain-containing protein); EVG20_g2852 (Uncharacterized protein); EVG20_g1739 (AAA domain-containing protein); EVG20_g1136 (Uncharacterized protein); EVG20_g1693 (C2H2-type domain-containing protein); EVG20_g1779 (Ubiquitin carboxyl-terminal hydrolase); EVG20_g928 (Proteasome subunit alpha type); EVG20_g1389 (Uncharacterized protein); EVG20_g346 (Uncharacterized protein); EVG20_g602 (Uncharacterized protein); EVG20_g279 (Proteasome subunit alpha type); EVG20_g276 (Uncharacterized protein); EVG20_g614 (AAA domain-containing protein); EVG20_g585 (Uncharacterized protein); EVG20_g251 (Proteasome endopeptidase complex); EVG20_g586 (PCI domain-containing protein); EVG20_g280 (PCI domain-containing protein)
Golgi transport complex, and GARP complex: EVG20_g10116 (Uncharacterized protein); EVG20_g10506 (Uncharacterized protein); EVG20_g9779 (Uncharacterized protein); EVG20_g9262 (Cog4 domain-containing protein); EVG20_g9140 (Uncharacterized protein); EVG20_g6880 (Uncharacterized protein); EVG20_g7087 (Conserved oligomeric Golgi complex subunit 6); EVG20_g6246 (Vps54 domain-containing protein); EVG20_g6212 (Uncharacterized protein); EVG20_g3843 (Uncharacterized protein); EVG20_g3139 (Vps53_N domain-containing protein); EVG20_g2465 (Uncharacterized protein); EVG20_g1107 (Thioredoxin reductase); EVG20_g777 (Sm domain-containing protein)
Golgi transport complex: EVG20_g10116 (Uncharacterized protein); EVG20_g9262 (Cog4 domain-containing protein); EVG20_g9140 (Uncharacterized protein); EVG20_g6880 (Uncharacterized protein); EVG20_g7087 (Conserved oligomeric Golgi complex subunit 6); EVG20_g6212 (Uncharacterized protein)
GARP complex: EVG20_g9779 (Uncharacterized protein); EVG20_g6246 (Vps54 domain-containing protein); EVG20_g3843 (Uncharacterized protein); EVG20_g3139 (Vps53_N domain-containing protein); EVG20_g1107 (Thioredoxin reductase)
Dsl1/NZR complex, and Spindle microtubule: EVG20_g10904 (Uncharacterized protein); EVG20_g7849 (Uncharacterized protein); EVG20_g5839 (Uncharacterized protein); EVG20_g4348 (Dsl1_C domain-containing protein); EVG20_g1551 (Sec39 domain-containing protein)
Proteasome, and Peptidase C12, C-terminal domain: EVG20_g11047 (PCI domain-containing protein); EVG20_g10976 (Proteasome subunit beta); EVG20_g10900 (Uncharacterized protein); EVG20_g10928 (Uncharacterized protein); EVG20_g9783 (Ubiquitin carboxyl-terminal hydrolase); EVG20_g9586 (TPR_REGION domain-containing protein); EVG20_g9836 (Uncharacterized protein); EVG20_g9274 (Uncharacterized protein); EVG20_g9177 (Proteasome subunit beta); EVG20_g9247 (Pr_beta_C domain-containing protein); EVG20_g9410 (Uncharacterized protein); EVG20_g9089 (Uncharacterized protein); EVG20_g8668 (AAA domain-containing protein); EVG20_g8559 (MPN domain-containing protein); EVG20_g8536 (Uncharacterized protein); EVG20_g8176 (26S proteasome regulatory subunit RPN1); EVG20_g8133 (Proteasome subunit beta); EVG20_g8111 (PCI domain-containing protein); EVG20_g7645 (VWFA domain-containing protein); EVG20_g7123 (Proteasome subunit beta); EVG20_g6833 (Proteasome subunit beta); EVG20_g6223 (AAA domain-containing protein); EVG20_g6113 (AAA domain-containing protein); EVG20_g6142 (Nas2_N domain-containing protein); EVG20_g6040 (Uncharacterized protein); EVG20_g5170 (Uncharacterized protein); EVG20_g5089 (Proteasome subunit beta); EVG20_g5219 (AAA domain-containing protein); EVG20_g5040 (Uncharacterized protein); EVG20_g5097 (Proteasome subunit alpha type); EVG20_g4211 (Proteasome subunit alpha type); EVG20_g3842 (MPN domain-containing protein); EVG20_g3495 (RPN13_C domain-containing protein); EVG20_g3641 (Proteasome subunit alpha type); EVG20_g3183 (IBB domain-containing protein); EVG20_g3133 (Proteasome subunit alpha type); EVG20_g3208 (PCI domain-containing protein); EVG20_g2852 (Uncharacterized protein); EVG20_g1739 (AAA domain-containing protein); EVG20_g1136 (Uncharacterized protein); EVG20_g1693 (C2H2-type domain-containing protein); EVG20_g1779 (Ubiquitin carboxyl-terminal hydrolase); EVG20_g928 (Proteasome subunit alpha type); EVG20_g1389 (Uncharacterized protein); EVG20_g346 (Uncharacterized protein); EVG20_g602 (Uncharacterized protein); EVG20_g279 (Proteasome subunit alpha type); EVG20_g276 (Uncharacterized protein); EVG20_g614 (AAA domain-containing protein); EVG20_g585 (Uncharacterized protein); EVG20_g251 (Proteasome endopeptidase complex); EVG20_g586 (PCI domain-containing protein); EVG20_g280 (PCI domain-containing protein)
Mixed, incl. COPI vesicle coat, and GOLD domain: EVG20_g10251 (Arf-GAP domain-containing protein); EVG20_g9884 (Coatomer subunit epsilon); EVG20_g9000 (SEC7 domain-containing protein); EVG20_g8707 (Uncharacterized protein); EVG20_g8557 (Uncharacterized protein); EVG20_g8403 (Uncharacterized protein); EVG20_g8538 (GOLD domain-containing protein); EVG20_g7891 (Arf-GAP domain-containing protein); EVG20_g7051 (Uncharacterized protein); EVG20_g7228 (Coatomer subunit beta); EVG20_g4985 (Clat_adaptor_s domain-containing protein); EVG20_g4615 (Uncharacterized protein); EVG20_g3725 (ABC transporter domain-containing protein); EVG20_g3247 (Uncharacterized protein); EVG20_g3199 (Coatomer subunit alpha); EVG20_g3640 (SEC7 domain-containing protein); EVG20_g3108 (GOLD domain-containing protein); EVG20_g2944 (DUF4203 domain-containing protein); EVG20_g2517 (Arf-GAP domain-containing protein); EVG20_g1805 (PI3K/PI4K domain-containing protein); EVG20_g2856 (Arf-GAP domain-containing protein); EVG20_g1955 (Coatomer subunit delta); EVG20_g1834 (Coatomer subunit gamma); EVG20_g901 (GOLD domain-containing protein); EVG20_g999 (GOLD domain-containing protein); EVG20_g170 (Uncharacterized protein)
COPI vesicle coat, and GOLD domain: EVG20_g10251 (Arf-GAP domain-containing protein); EVG20_g9884 (Coatomer subunit epsilon); EVG20_g8557 (Uncharacterized protein); EVG20_g8403 (Uncharacterized protein); EVG20_g8538 (GOLD domain-containing protein); EVG20_g7891 (Arf-GAP domain-containing protein); EVG20_g7228 (Coatomer subunit beta); EVG20_g4985 (Clat_adaptor_s domain-containing protein); EVG20_g3725 (ABC transporter domain-containing protein); EVG20_g3247 (Uncharacterized protein); EVG20_g3199 (Coatomer subunit alpha); EVG20_g3108 (GOLD domain-containing protein); EVG20_g2944 (DUF4203 domain-containing protein); EVG20_g2517 (Arf-GAP domain-containing protein); EVG20_g2856 (Arf-GAP domain-containing protein); EVG20_g1955 (Coatomer subunit delta); EVG20_g1834 (Coatomer subunit gamma); EVG20_g901 (GOLD domain-containing protein); EVG20_g999 (GOLD domain-containing protein); EVG20_g170 (Uncharacterized protein)
COPI vesicle coat, and GOLD domain: EVG20_g9884 (Coatomer subunit epsilon); EVG20_g8403 (Uncharacterized protein); EVG20_g8538 (GOLD domain-containing protein); EVG20_g7228 (Coatomer subunit beta); EVG20_g4985 (Clat_adaptor_s domain-containing protein); EVG20_g3725 (ABC transporter domain-containing protein); EVG20_g3247 (Uncharacterized protein); EVG20_g3199 (Coatomer subunit alpha); EVG20_g3108 (GOLD domain-containing protein); EVG20_g2944 (DUF4203 domain-containing protein); EVG20_g1955 (Coatomer subunit delta); EVG20_g1834 (Coatomer subunit gamma); EVG20_g901 (GOLD domain-containing protein); EVG20_g999 (GOLD domain-containing protein)
COPI vesicle coat: EVG20_g9884 (Coatomer subunit epsilon); EVG20_g7228 (Coatomer subunit beta); EVG20_g3725 (ABC transporter domain-containing protein); EVG20_g3199 (Coatomer subunit alpha); EVG20_g1955 (Coatomer subunit delta); EVG20_g1834 (Coatomer subunit gamma)
GOLD domain: EVG20_g8403 (Uncharacterized protein); EVG20_g8538 (GOLD domain-containing protein); EVG20_g3108 (GOLD domain-containing protein); EVG20_g901 (GOLD domain-containing protein); EVG20_g999 (GOLD domain-containing protein)
Proteasome: EVG20_g11047 (PCI domain-containing protein); EVG20_g10976 (Proteasome subunit beta); EVG20_g9783 (Ubiquitin carboxyl-terminal hydrolase); EVG20_g9274 (Uncharacterized protein); EVG20_g9177 (Proteasome subunit beta); EVG20_g9247 (Pr_beta_C domain-containing protein); EVG20_g9410 (Uncharacterized protein); EVG20_g9089 (Uncharacterized protein); EVG20_g8668 (AAA domain-containing protein); EVG20_g8559 (MPN domain-containing protein); EVG20_g8536 (Uncharacterized protein); EVG20_g8176 (26S proteasome regulatory subunit RPN1); EVG20_g8133 (Proteasome subunit beta); EVG20_g8111 (PCI domain-containing protein); EVG20_g7645 (VWFA domain-containing protein); EVG20_g7123 (Proteasome subunit beta); EVG20_g6833 (Proteasome subunit beta); EVG20_g6223 (AAA domain-containing protein); EVG20_g6113 (AAA domain-containing protein); EVG20_g6142 (Nas2_N domain-containing protein); EVG20_g5170 (Uncharacterized protein); EVG20_g5089 (Proteasome subunit beta); EVG20_g5219 (AAA domain-containing protein); EVG20_g5040 (Uncharacterized protein); EVG20_g5097 (Proteasome subunit alpha type); EVG20_g4211 (Proteasome subunit alpha type); EVG20_g3842 (MPN domain-containing protein); EVG20_g3495 (RPN13_C domain-containing protein); EVG20_g3641 (Proteasome subunit alpha type); EVG20_g3183 (IBB domain-containing protein); EVG20_g3133 (Proteasome subunit alpha type); EVG20_g3208 (PCI domain-containing protein); EVG20_g1739 (AAA domain-containing protein); EVG20_g1136 (Uncharacterized protein); EVG20_g1693 (C2H2-type domain-containing protein); EVG20_g1779 (Ubiquitin carboxyl-terminal hydrolase); EVG20_g928 (Proteasome subunit alpha type); EVG20_g1389 (Uncharacterized protein); EVG20_g602 (Uncharacterized protein); EVG20_g279 (Proteasome subunit alpha type); EVG20_g276 (Uncharacterized protein); EVG20_g614 (AAA domain-containing protein); EVG20_g585 (Uncharacterized protein); EVG20_g251 (Proteasome endopeptidase complex); EVG20_g586 (PCI domain-containing protein); EVG20_g280 (PCI domain-containing protein)
Regulation of ARF protein signal transduction, and Phosphatidylinositol kinase: EVG20_g9000 (SEC7 domain-containing protein); EVG20_g8707 (Uncharacterized protein); EVG20_g7051 (Uncharacterized protein); EVG20_g4615 (Uncharacterized protein); EVG20_g3640 (SEC7 domain-containing protein); EVG20_g1805 (PI3K/PI4K domain-containing protein)
COPII-mediated vesicle transport: EVG20_g10681 (Uncharacterized protein); EVG20_g10617 (Uncharacterized protein); EVG20_g9311 (WD_REPEATS_REGION domain-containing protein); EVG20_g8636 (Uncharacterized protein); EVG20_g8483 (DHO_dh domain-containing protein); EVG20_g8505 (Uncharacterized protein); EVG20_g7875 (Uncharacterized protein); EVG20_g7583 (Uncharacterized protein); EVG20_g7551 (Uncharacterized protein); EVG20_g7135 (Uncharacterized protein); EVG20_g7584 (Uncharacterized protein); EVG20_g7362 (Trafficking protein particle complex subunit); EVG20_g6180 (SHSP domain-containing protein); EVG20_g6270 (WW domain-containing protein); EVG20_g5923 (Rab-GAP TBC domain-containing protein); EVG20_g2943 (Uncharacterized protein); EVG20_g3061 (WD_REPEATS_REGION domain-containing protein); EVG20_g2789 (Protein transport protein SEC23); EVG20_g2838 (Patatin-like phospholipase domain-containing protein); EVG20_g2788 (Protein transport protein SEC23); EVG20_g2485 (Uncharacterized protein); EVG20_g1613 (Uncharacterized protein); EVG20_g1803 (Protein transport protein sec16); EVG20_g1037 (Uncharacterized protein); EVG20_g1176 (Uncharacterized protein); EVG20_g66 (Trafficking protein particle complex subunit)
Endoplasmic reticulum exit site, and Cargo concentration in the ER: EVG20_g10617 (Uncharacterized protein); EVG20_g9311 (WD_REPEATS_REGION domain-containing protein); EVG20_g8636 (Uncharacterized protein); EVG20_g7875 (Uncharacterized protein); EVG20_g7583 (Uncharacterized protein); EVG20_g7584 (Uncharacterized protein); EVG20_g6270 (WW domain-containing protein); EVG20_g2943 (Uncharacterized protein); EVG20_g3061 (WD_REPEATS_REGION domain-containing protein); EVG20_g2789 (Protein transport protein SEC23); EVG20_g2838 (Patatin-like phospholipase domain-containing protein); EVG20_g2788 (Protein transport protein SEC23); EVG20_g1803 (Protein transport protein sec16); EVG20_g1037 (Uncharacterized protein); EVG20_g1176 (Uncharacterized protein)
Endoplasmic reticulum exit site: EVG20_g9311 (WD_REPEATS_REGION domain-containing protein); EVG20_g7875 (Uncharacterized protein); EVG20_g7583 (Uncharacterized protein); EVG20_g7584 (Uncharacterized protein); EVG20_g6270 (WW domain-containing protein); EVG20_g3061 (WD_REPEATS_REGION domain-containing protein); EVG20_g2789 (Protein transport protein SEC23); EVG20_g2788 (Protein transport protein SEC23); EVG20_g1803 (Protein transport protein sec16); EVG20_g1037 (Uncharacterized protein)
Sec23/Sec24 trunk domain, and Vesicle coating: EVG20_g9311 (WD_REPEATS_REGION domain-containing protein); EVG20_g7583 (Uncharacterized protein); EVG20_g2789 (Protein transport protein SEC23); EVG20_g2788 (Protein transport protein SEC23); EVG20_g1803 (Protein transport protein sec16)
Proteasome complex: EVG20_g11047 (PCI domain-containing protein); EVG20_g10976 (Proteasome subunit beta); EVG20_g9783 (Ubiquitin carboxyl-terminal hydrolase); EVG20_g9274 (Uncharacterized protein); EVG20_g9177 (Proteasome subunit beta); EVG20_g9247 (Pr_beta_C domain-containing protein); EVG20_g9089 (Uncharacterized protein); EVG20_g8668 (AAA domain-containing protein); EVG20_g8559 (MPN domain-containing protein); EVG20_g8536 (Uncharacterized protein); EVG20_g8176 (26S proteasome regulatory subunit RPN1); EVG20_g8133 (Proteasome subunit beta); EVG20_g8111 (PCI domain-containing protein); EVG20_g7645 (VWFA domain-containing protein); EVG20_g7123 (Proteasome subunit beta); EVG20_g6833 (Proteasome subunit beta); EVG20_g6113 (AAA domain-containing protein); EVG20_g5170 (Uncharacterized protein); EVG20_g5089 (Proteasome subunit beta); EVG20_g5219 (AAA domain-containing protein); EVG20_g5040 (Uncharacterized protein); EVG20_g5097 (Proteasome subunit alpha type); EVG20_g4211 (Proteasome subunit alpha type); EVG20_g3842 (MPN domain-containing protein); EVG20_g3495 (RPN13_C domain-containing protein); EVG20_g3641 (Proteasome subunit alpha type); EVG20_g3183 (IBB domain-containing protein); EVG20_g3133 (Proteasome subunit alpha type); EVG20_g3208 (PCI domain-containing protein); EVG20_g1739 (AAA domain-containing protein); EVG20_g1136 (Uncharacterized protein); EVG20_g1693 (C2H2-type domain-containing protein); EVG20_g1779 (Ubiquitin carboxyl-terminal hydrolase); EVG20_g928 (Proteasome subunit alpha type); EVG20_g602 (Uncharacterized protein); EVG20_g279 (Proteasome subunit alpha type); EVG20_g614 (AAA domain-containing protein); EVG20_g585 (Uncharacterized protein); EVG20_g251 (Proteasome endopeptidase complex); EVG20_g586 (PCI domain-containing protein); EVG20_g280 (PCI domain-containing protein)
TRAPP complex: EVG20_g10681 (Uncharacterized protein); EVG20_g8483 (DHO_dh domain-containing protein); EVG20_g8505 (Uncharacterized protein); EVG20_g7551 (Uncharacterized protein); EVG20_g7135 (Uncharacterized protein); EVG20_g7362 (Trafficking protein particle complex subunit); EVG20_g6180 (SHSP domain-containing protein); EVG20_g5923 (Rab-GAP TBC domain-containing protein); EVG20_g2485 (Uncharacterized protein); EVG20_g1613 (Uncharacterized protein); EVG20_g66 (Trafficking protein particle complex subunit)
TRAPP complex: EVG20_g10681 (Uncharacterized protein); EVG20_g8483 (DHO_dh domain-containing protein); EVG20_g8505 (Uncharacterized protein); EVG20_g7551 (Uncharacterized protein); EVG20_g1613 (Uncharacterized protein); EVG20_g66 (Trafficking protein particle complex subunit)
Mixed, incl. RAB geranylgeranylation, and Exocytosis: EVG20_g11419 (BRCT domain-containing protein); EVG20_g10840 (Exocyst complex component SEC5); EVG20_g10586 (Uncharacterized protein); EVG20_g10838 (Uncharacterized protein); EVG20_g10788 (D-ser_dehydrat domain-containing protein); EVG20_g9690 (Exo84_C domain-containing protein); EVG20_g8619 (MBOAT_2 domain-containing protein); EVG20_g8228 (Rab-GAP TBC domain-containing protein); EVG20_g7657 (Uncharacterized protein); EVG20_g7092 (RING-type domain-containing protein); EVG20_g6563 (Exocyst complex component SEC15); EVG20_g6299 (Uncharacterized protein); EVG20_g6316 (CNH domain-containing protein); EVG20_g6361 (Probable vacuolar protein sorting-associated protein 16 homolog); EVG20_g6456 (Uncharacterized protein); EVG20_g6281 (Exocyst complex protein EXO70); EVG20_g6177 (Uncharacterized protein); EVG20_g6108 (Cyclin N-terminal domain-containing protein); EVG20_g5907 (Uncharacterized protein); EVG20_g5798 (Uncharacterized protein); EVG20_g5905 (CNH domain-containing protein); EVG20_g5328 (Uncharacterized protein); EVG20_g5329 (Sec2p domain-containing protein); EVG20_g5622 (Alginate_lyase domain-containing protein); EVG20_g5527 (MBOAT_2 domain-containing protein); EVG20_g5479 (Uncharacterized protein); EVG20_g4427 (FYVE-type domain-containing protein); EVG20_g4210 (Uncharacterized protein); EVG20_g4931 (Sec2p domain-containing protein); EVG20_g4578 (Uncharacterized protein); EVG20_g4921 (Homeobox domain-containing protein); EVG20_g4361 (Uncharacterized protein); EVG20_g3955 (Uncharacterized protein); EVG20_g4007 (Uncharacterized protein); EVG20_g3917 (Vacuolar protein sorting-associated protein 41); EVG20_g3423 (Uncharacterized protein); EVG20_g3687 (Sec8_exocyst domain-containing protein); EVG20_g3631 (Uncharacterized protein); EVG20_g1830 (Uncharacterized protein); EVG20_g2877 (Uncharacterized protein); EVG20_g2160 (F-box domain-containing protein); EVG20_g2742 (Uncharacterized protein); EVG20_g2305 (Uncharacterized protein); EVG20_g2074 (Rab GDP dissociation inhibitor); EVG20_g1591 (Uncharacterized protein); EVG20_g743 (NFACT-R_1 domain-containing protein); EVG20_g778 (Vps8 domain-containing protein); EVG20_g1348 (Uncharacterized protein); EVG20_g642 (Uncharacterized protein)
RAB geranylgeranylation, and HOPS complex: EVG20_g10586 (Uncharacterized protein); EVG20_g10838 (Uncharacterized protein); EVG20_g10788 (D-ser_dehydrat domain-containing protein); EVG20_g8619 (MBOAT_2 domain-containing protein); EVG20_g8228 (Rab-GAP TBC domain-containing protein); EVG20_g7657 (Uncharacterized protein); EVG20_g7092 (RING-type domain-containing protein); EVG20_g6316 (CNH domain-containing protein); EVG20_g6361 (Probable vacuolar protein sorting-associated protein 16 homolog); EVG20_g6456 (Uncharacterized protein); EVG20_g6177 (Uncharacterized protein); EVG20_g5907 (Uncharacterized protein); EVG20_g5798 (Uncharacterized protein); EVG20_g5905 (CNH domain-containing protein); EVG20_g5622 (Alginate_lyase domain-containing protein); EVG20_g5527 (MBOAT_2 domain-containing protein); EVG20_g5479 (Uncharacterized protein); EVG20_g4427 (FYVE-type domain-containing protein); EVG20_g4210 (Uncharacterized protein); EVG20_g4578 (Uncharacterized protein); EVG20_g4361 (Uncharacterized protein); EVG20_g4007 (Uncharacterized protein); EVG20_g3917 (Vacuolar protein sorting-associated protein 41); EVG20_g3631 (Uncharacterized protein); EVG20_g1830 (Uncharacterized protein); EVG20_g2742 (Uncharacterized protein); EVG20_g2305 (Uncharacterized protein); EVG20_g2074 (Rab GDP dissociation inhibitor); EVG20_g778 (Vps8 domain-containing protein); EVG20_g1348 (Uncharacterized protein)
